Organism: Roseovarius aestuarii. Proteins placed by automatic annotation (unreviewed entries).

Member: 4-hydroxybenzoate polyprenyltransferase (EC 2.5.1.39). Genes: ubiA (ROA7745_02638, A0A1X7BT05)
  all-trans-octaprenyl diphosphate + 4-hydroxybenzoate = 4-hydroxy-3-(all-trans-octaprenyl)benzoate + diphosphate [RHEA:27782]
Member: 2-methoxy-6-polyprenyl-1,4-benzoquinol methylase (EC 2.1.1.201); demethylmenaquinone methyltransferase (EC 2.1.1.163). Genes: ubiE_1 (ROA7745_01704, A0A1X7BQN0)
  a 2-methoxy-6-(all-trans-polyprenyl)benzene-1,4-diol + S-adenosyl-L-methionine = a 5-methoxy-2-methyl-3-(all-trans-polyprenyl)benzene-1,4-diol + S-adenosyl-L-homocysteine + H(+) [RHEA:28286]
  a 2-demethylmenaquinol + S-adenosyl-L-methionine = a menaquinol + S-adenosyl-L-homocysteine + H(+) [RHEA:42640]
Member: 3-demethylubiquinol 3-O-methyltransferase (EC 2.1.1.64); 2-polyprenyl-6-hydroxyphenol methylase (EC 2.1.1.222). Genes: ubiG (ROA7745_01789, A0A1X7BQU6)
  a 3-demethylubiquinol + S-adenosyl-L-methionine = a ubiquinol + S-adenosyl-L-homocysteine + H(+) [RHEA:44380]
  a 3-(all-trans-polyprenyl)benzene-1,2-diol + S-adenosyl-L-methionine = a 2-methoxy-6-(all-trans-polyprenyl)phenol + S-adenosyl-L-homocysteine + H(+) [RHEA:31411]
Other members. Genes: ubiB (ROA7745_01703, A0A1X7BQN4), ubiH (ROA7745_03390, A0A1X7BVN2), ubiF (ROA7745_04073, A0A1X7BX85)

Pathway: ubiquinone biosynthesis (cofactor biosynthesis) in Roseovarius aestuarii.
